Pentose phosphate pathway in Mycobacterium intracellulare ATCC 13950

Class: Carbohydrate degradation. Proteins placed by automatic annotation (unreviewed entries).

Sub-pathway: D-ribose 5-phosphate from D-ribulose 5-phosphate (non-oxidative stage)
Step 1 of 1: ribose-5-phosphate isomerase (EC 5.3.1.6). Genes: OCU_17870 (H8IQ94)
  aldehydo-D-ribose 5-phosphate = D-ribulose 5-phosphate [RHEA:14657]

Sub-pathway: D-glyceraldehyde 3-phosphate and beta-D-fructose 6-phosphate from D-ribose 5-phosphate and D-xylulose 5-phosphate (non-oxidative stage)
Step 2 of 3: transaldolase (EC 2.2.1.2). Genes: tal (OCU_31710, H8ISF2)
  D-sedoheptulose 7-phosphate + D-glyceraldehyde 3-phosphate = D-erythrose 4-phosphate + beta-D-fructose 6-phosphate [RHEA:17053]

Sub-pathway: D-ribulose 5-phosphate from D-glucose 6-phosphate (oxidative stage)
Step 1 of 3: glucose-6-phosphate dehydrogenase (NADP(+)) (EC 1.1.1.49); glucose-6-phosphate dehydrogenase [NAD(P)(+)] (EC 1.1.1.363). Genes: zwf (OCU_25410, H8IL58), zwf (OCU_31720, H8ISF3), zwf (OCU_11500, H8IVJ4)
  D-glucose 6-phosphate + NADP(+) = 6-phospho-D-glucono-1,5-lactone + NADPH + H(+) [RHEA:15841]
Step 2 of 3: 6-phosphogluconolactonase (EC 3.1.1.31). Genes: pgl (OCU_31740, H8IT42)
  6-phospho-D-glucono-1,5-lactone + H2O = 6-phospho-D-gluconate + H(+) [RHEA:12556]
Step 3 of 3: phosphogluconate dehydrogenase (NADP(+)-dependent, decarboxylating) (EC 1.1.1.44). Genes: OCU_26890 (H8IM59)
  6-phospho-D-gluconate + NADP(+) = D-ribulose 5-phosphate + CO2 + NADPH [RHEA:10116]
